Homologous recombination - Abyssicoccus albus
KEGG pathway sbac03440
Organism: Abyssicoccus albus (Prokaryotes > Bacteria > Bacilli > Abyssicoccus)
The steps and any description are KEGG's general ones. This genome's genes are matched to them by orthology.
Class: Genetic Information Processing > Replication and repair

[Genes]
- BVH56_03240: single-stranded-DNA-specific exonuclease RecJ [K07462; EC 3.1.-.-]
- BVH56_01470: hypothetical protein [K03111]
- BVH56_05615: hypothetical protein [K03111]
- BVH56_08815: single-stranded DNA-binding protein [K03111]
- BVH56_08890: DNA replication/repair protein RecF [K03629]
- BVH56_03550: DNA repair protein RecO [K03584]
- BVH56_08605: recombination protein RecR [K06187]
- BVH56_04820: recombinase RecA [K03553]
- BVH56_05835: DNA polymerase I [K02335; EC 2.7.7.7]
- BVH56_03210: Holliday junction branch migration protein RuvA [K03550]
- BVH56_03215: Holliday junction branch migration DNA helicase RuvB [K03551; EC 5.6.2.4]
- BVH56_05105: hypothetical protein [K03655; EC 5.6.2.4]
- BVH56_03325: hypothetical protein [K03581; EC 3.1.11.5]
- BVH56_05890: hypothetical protein [K02337; EC 2.7.7.7]
- polC (BVH56_04915): PolC-type DNA polymerase III [K03763; EC 2.7.7.7]
- BVH56_08880: DNA polymerase III subunit beta [K02338; EC 2.7.7.7]
- BVH56_08615: hypothetical protein [K02343; EC 2.7.7.7]
- BVH56_03450: DNA polymerase III subunit delta [K02340; EC 2.7.7.7]
- BVH56_08570: hypothetical protein [K02341; EC 2.7.7.7]
- BVH56_05180: primosomal protein N' [K04066; EC 5.6.2.4]
